Protoheme biosynthesis in Staphylococcus aureus

Class: Porphyrin-containing compound metabolism. Proteins placed by automatic annotation (unreviewed entries).

Member: coproporphyrin ferrochelatase (EC 4.99.1.9). Genes: hemH (Q201F3)
  Fe-coproporphyrin III + 2 H(+) = coproporphyrin III + Fe(2+) [RHEA:49572]
